S-adenosyl-L-methionine biosynthesis in Alkalimonas amylolytica

Class: Amino-acid biosynthesis. Proteins placed by automatic annotation (unreviewed entries).

Sub-pathway: S-adenosyl-L-methionine from L-methionine
Step 1 of 1: methionine adenosyltransferase (EC 2.5.1.6). Genes: metK (SAMN04488051_104134, A0A1H4CFD2)
  L-methionine + ATP + H2O = S-adenosyl-L-methionine + phosphate + diphosphate [RHEA:21080]
